One subsystem of Flavobacterium_frigidarium_A3_bc50_testmultiplegenomes (TheMEMOLab/SalmonMicrobialGenomeAtlas_SMGA), a genome-scale metabolic model of Flavobacterium frigidarium: 5 reactions and 8 genes.

- H2O + Lactose => D-Galactose + D-glucose in the cytosol. b-galactosidase (EC 3.2.1.108, 3.2.1.23), encoded by Flavobacterium_frigidarium_A3_bc50__testmultiplegenomes.RAST.CDS.1582 or Flavobacterium_frigidarium_A3_bc50__testmultiplegenomes.RAST.CDS.1615.
- ATP + D-Galactose => ADP + D-galactopyranose 1-phosphate + H+ in the cytosol. Galactokinase, encoded by Flavobacterium_frigidarium_A3_bc50__testmultiplegenomes.RAST.CDS.1595.
- D-galactopyranose 1-phosphate + H+ + UTP <=> Diphosphate + UDP-D-galactose(2-) in the cytosol. Galactose-1-Phosphate Uridylyltransferase (EC 2.7.7.10, 2.7.7.64), encoded by Flavobacterium_frigidarium_A3_bc50__testmultiplegenomes.RAST.CDS.1594.
- UDPglucose <=> UDP-D-galactose(2-) in the cytosol. UDPglucose 4-Epimerase (EC 5.1.3.2), encoded by Flavobacterium_frigidarium_A3_bc50__testmultiplegenomes.RAST.CDS.760 or Flavobacterium_frigidarium_A3_bc50__testmultiplegenomes.RAST.CDS.1593 or Flavobacterium_frigidarium_A3_bc50__testmultiplegenomes.RAST.CDS.1604 or Flavobacterium_frigidarium_A3_bc50__testmultiplegenomes.RAST.CDS.2960.
- D-galactopyranose 1-phosphate + UDPglucose <=> D-Glucose 1-phosphate + UDP-D-galactose(2-) in the cytosol. UDPglucose-Hexose-1-Phosphate Uridylyltransferase (EC 2.7.7.12), encoded by Flavobacterium_frigidarium_A3_bc50__testmultiplegenomes.RAST.CDS.1594.

Genes: Flavobacterium_frigidarium_A3_bc50__testmultiplegenomes.RAST.CDS.1595, Flavobacterium_frigidarium_A3_bc50__testmultiplegenomes.RAST.CDS.1594, Flavobacterium_frigidarium_A3_bc50__testmultiplegenomes.RAST.CDS.1582, Flavobacterium_frigidarium_A3_bc50__testmultiplegenomes.RAST.CDS.1615, Flavobacterium_frigidarium_A3_bc50__testmultiplegenomes.RAST.CDS.760, Flavobacterium_frigidarium_A3_bc50__testmultiplegenomes.RAST.CDS.1593, Flavobacterium_frigidarium_A3_bc50__testmultiplegenomes.RAST.CDS.1604, Flavobacterium_frigidarium_A3_bc50__testmultiplegenomes.RAST.CDS.2960

Subsystem: Galactose metabolism